# Protein homeostasis > protein quality control > cytosolic  Hsp70 chaperone system > nucleotide exchange factor (FES1)

Organism: Cucumis sativus L.
Source: MapMan bin assignment (PLAZA 5.0)

Genes assigned to this bin (1):
- CsaV3_4G025150

Identifier: 19.1.5.3
Parent bin: Protein homeostasis > protein quality control > cytosolic  Hsp70 chaperone system
